AGORA2 Proteus vulgaris 08MAS1600: Nucleotide interconversion
Organism: Proteus vulgaris 08MAS1600
63 reactions and 38 genes.
Reactions are grouped by the subsystem they have in other AGORA2 strains.

reaction | equation | compartment | EC | gene rule | PMID
23PDE2: 2,3-Cyclic UMP 3-nucleotidohydrolase | 2,3-cyclic UMP(1-) + Water → 3-UMP(2-) + proton | cytoplasm | 3.1.4.16 | Proteus_vulgaris_08MAS1600__.RAST.CDS.2565 | -
23PDE4: 2,3-Cyclic CMP 3-nucleotidohydrolase | 2,3-Cyclic CMP + Water → 3-cmp + proton | cytoplasm | 3.1.4.16 | Proteus_vulgaris_08MAS1600__.RAST.CDS.2565 | -
23PDE7: 2,3-Cyclic AMP 3-nucleotidohydrolase | 2,3-Cyclic AMP + Water → 3-AMP(2-) + proton | cytoplasm | 3.1.4.16 | Proteus_vulgaris_08MAS1600__.RAST.CDS.2565 | -
23PDE9: 2,3-Cyclic GMP 3-nucleotidohydrolase | 2,3-Cyclic GMP + Water → 3-GMP + proton | cytoplasm | 3.1.4.16 | Proteus_vulgaris_08MAS1600__.RAST.CDS.2565 | -
ADK1: Adenylate Kinase | AMP + ATP ⇌ 2 ADP | cytoplasm | 2.7.4.3 | Proteus_vulgaris_08MAS1600__.RAST.CDS.1731 | -
ADNCYC: Adenylate Cyclase | ATP → 3,5-cyclic AMP(1-) + Diphosphate | cytoplasm | 4.6.1.1 | Proteus_vulgaris_08MAS1600__.RAST.CDS.1107 or Proteus_vulgaris_08MAS1600__.RAST.CDS.2806 or Proteus_vulgaris_08MAS1600__.RAST.CDS.2918 or Proteus_vulgaris_08MAS1600__.RAST.CDS.2918 or Proteus_vulgaris_08MAS1600__.RAST.CDS.2806 or Proteus_vulgaris_08MAS1600__.RAST.CDS.1107 | -
ADPRDP: ADPribose Diphosphatase | ADPribose + Water → AMP + 2 proton + alpha-D-Ribose 5-phosphate | cytoplasm | 3.6.1.13 | Proteus_vulgaris_08MAS1600__.RAST.CDS.2930 | -
ADSS: Adenylosuccinate Synthase | L-aspartate + GTP + IMP → N6-(1,2-Dicarboxyethyl)-AMP + GDP + 2 proton + hydrogenphosphate | cytoplasm | 6.3.4.4 | Proteus_vulgaris_08MAS1600__.RAST.CDS.2777 | -
AMPN: AMP nucleosidase | AMP + Water → Adenine + alpha-D-Ribose 5-phosphate | cytoplasm | 3.2.2.4 | Proteus_vulgaris_08MAS1600__.RAST.CDS.811 | -
PUNP1: Purine-Nucleoside Phosphorylase (Adenosine) | Adenosine + hydrogenphosphate ⇌ Adenine + alpha-D-Ribose 1-phosphate | cytoplasm | 2.4.2.1 | Proteus_vulgaris_08MAS1600__.RAST.CDS.2857 | -
PUNP7: Purine-Nucleoside Phosphorylase (Xanthosine) | hydrogenphosphate + xanthosine ⇌ alpha-D-Ribose 1-phosphate + Xanthine | cytoplasm | 2.4.2.-, 2.4.2.1 | Proteus_vulgaris_08MAS1600__.RAST.CDS.2857 | -
AP4AH: Ap4A hydrolase | P(1),P(4)-bis(5-adenosyl) tetraphosphate(4-) + Water → 2 ADP + 2 proton | cytoplasm | 3.6.1.41 | Proteus_vulgaris_08MAS1600__.RAST.CDS.2941 | -
BPNT: 3, 5-Bisphosphate Nucleotidase | Water + adenosine 3,5-bismonophosphate(4-) → AMP + hydrogenphosphate | cytoplasm | 3.1.3.7, 3.1.3.97 | Proteus_vulgaris_08MAS1600__.RAST.CDS.2762 | -
CYTDK1: ATPcytidine 5-Phosphotransferase | ATP + Cytidine → ADP + CMP + proton | cytoplasm | 2.7.1.213, 2.7.1.48 | Proteus_vulgaris_08MAS1600__.RAST.CDS.1404 | -
CYTDK2: cytidine kinase (GTP) | Cytidine + GTP → CMP + GDP + proton | cytoplasm | 2.7.1.213, 2.7.1.48 | Proteus_vulgaris_08MAS1600__.RAST.CDS.1404 | -
CYTK1: Cytidylate Kinase (CMP) | ATP + CMP ⇌ ADP + CDP | cytoplasm | 2.7.4.14, 2.7.4.25 | Proteus_vulgaris_08MAS1600__.RAST.CDS.1340 | -
NDPK3: Nucleoside-Diphosphate Kinase (ATP:CDP) | ATP + CDP ⇌ ADP + CTP | cytoplasm | 2.7.4.6 | Proteus_vulgaris_08MAS1600__.RAST.CDS.299 | -
DCTPD2: dCTP deaminase | CTP + Water + proton → Ammonium + UTP | cytoplasm | 3.5.4.13 | Proteus_vulgaris_08MAS1600__.RAST.CDS.1403 | -
CTPS1: CTP Synthase (NH3) | ATP + Ammonium + UTP → ADP + CTP + 2 proton + hydrogenphosphate | cytoplasm | 6.3.4.2 | Proteus_vulgaris_08MAS1600__.RAST.CDS.35 | -
RNTR3: ribonucleoside-triphosphate reductase (CTP) | CTP + Reduced thioredoxin → dCTP + Water + Oxidized thioredoxin | cytoplasm | 1.17.4.2 | Proteus_vulgaris_08MAS1600__.RAST.CDS.2704 | -
DCTPD: dCTP deaminase | dCTP + Water + proton → dUTP + Ammonium | cytoplasm | 3.5.4.13 | Proteus_vulgaris_08MAS1600__.RAST.CDS.1403 | -
NDPK6: Nucleoside-Diphosphate Kinase (ATP:dUDP) | ATP + dUDP ⇌ ADP + dUTP | cytoplasm | 2.7.4.6 | Proteus_vulgaris_08MAS1600__.RAST.CDS.299 | -
NDPK7: Nucleoside-Diphosphate Kinase (ATP:dCDP) | ATP + dCDP ⇌ ADP + dCTP | cytoplasm | 2.7.4.6 | Proteus_vulgaris_08MAS1600__.RAST.CDS.299 | -
CYTDK4: UTPcytidine 5-phosphotransferase | Cytidine + UTP → CMP + proton + UDP | cytoplasm | 2.7.1.48 | Proteus_vulgaris_08MAS1600__.RAST.CDS.1404 | -
NDPK2: Nucleoside-Diphosphate Kinase (ATP:UDP) | ATP + UDP ⇌ ADP + UTP | cytoplasm | 2.7.4.6 | Proteus_vulgaris_08MAS1600__.RAST.CDS.299 | -
RNTR4: ribonucleoside-triphosphate reductase (UTP) | Reduced thioredoxin + UTP → dUTP + Water + Oxidized thioredoxin | cytoplasm | 1.17.4.2 | Proteus_vulgaris_08MAS1600__.RAST.CDS.2704 | -
RNDR3: Ribonucleoside-Diphosphate Reductase (CDP) | CDP + Reduced thioredoxin → dCDP + Water + Oxidized thioredoxin | cytoplasm | 1.17.4.1 | Proteus_vulgaris_08MAS1600__.RAST.CDS.2199 or (Proteus_vulgaris_08MAS1600__.RAST.CDS.1557 and Proteus_vulgaris_08MAS1600__.RAST.CDS.1556 and Proteus_vulgaris_08MAS1600__.RAST.CDS.1555) or Proteus_vulgaris_08MAS1600__.RAST.CDS.2198 | -
CYTK2: Cytidylate Kinase (dCMP) | ATP + dCMP ⇌ ADP + dCDP | cytoplasm | 2.7.4.13, 2.7.4.14, 2.7.4.25 | Proteus_vulgaris_08MAS1600__.RAST.CDS.1340 | -
DGK1: Deoxyguanylate Kinase (dGMP:ATP) | ATP + dGMP ⇌ ADP + dGDP | cytoplasm | 2.7.4.12, 2.7.4.13, 2.7.4.8 | Proteus_vulgaris_08MAS1600__.RAST.CDS.2375 | -
NDPK5: Nucleoside-Diphosphate Kinase (ATP:dGDP) | ATP + dGDP ⇌ ADP + dGTP | cytoplasm | 2.7.4.6 | Proteus_vulgaris_08MAS1600__.RAST.CDS.299 | -
NTPTP1: Nucleoside triphosphate tripolyhydrolase | dGTP + Water → Deoxyguanosine + triphosphate(5-) | cytoplasm | 3.1.5.1 | Proteus_vulgaris_08MAS1600__.RAST.CDS.29 | -
ADK2: adenylate kinase (Inorganic triphosphate) | AMP + triphosphate(5-) ⇌ ADP + Diphosphate | cytoplasm | 2.7.4.3 | Proteus_vulgaris_08MAS1600__.RAST.CDS.1731 | -
DURIK1: Deoxyuridine Kinase (ATP:Deoxyuridine) | ATP + Deoxyuridine → ADP + dUMP + proton | cytoplasm | 2.7.1.145, 2.7.1.21 | Proteus_vulgaris_08MAS1600__.RAST.CDS.592 | -
TMDS: Thymidylate Synthase | dUMP + 5,10-Methylenetetrahydrofolate → 7,8-Dihydrofolate + dTMP | cytoplasm | 2.1.1.45 | Proteus_vulgaris_08MAS1600__.RAST.CDS.2959 | -
DTMPK: DTMP Kinase | ATP + dTMP → ADP + dTDP | cytoplasm | 2.7.4.12, 2.7.4.13, 2.7.4.9 | Proteus_vulgaris_08MAS1600__.RAST.CDS.1176 | -
NDPK4: Nucleoside-Diphosphate Kinase (ATP:dTDP) | ATP + dTDP ⇌ ADP + dTTP | cytoplasm | 2.7.4.6 | Proteus_vulgaris_08MAS1600__.RAST.CDS.299 | -
DURIPP: Deoxyuridine Phosphorylase | Deoxyuridine + hydrogenphosphate ⇌ 2-Deoxy-D-ribose 1-phosphate + uracil | cytoplasm | 2.4.2.1, 2.4.2.2, 2.4.2.3, 2.4.2.4 | Proteus_vulgaris_08MAS1600__.RAST.CDS.2857 | -
GTPDPDP: guanosine-5-triphosphate,3-diphosphate diphosphatase | Guanosine 3-diphosphate 5-triphosphate + Water → proton + hydrogenphosphate + Guanosine 3,5-bis(diphosphate) | cytoplasm | 3.6.1.40 | Proteus_vulgaris_08MAS1600__.RAST.CDS.2827 | -
PPGPPDP: guanosine-3,5-bis(diphosphate) 3-diphosphatase | Water + Guanosine 3,5-bis(diphosphate) → GDP + Diphosphate | cytoplasm | 3.1.7.2 | Proteus_vulgaris_08MAS1600__.RAST.CDS.2373 | -
IMPD: IMP Dehydrogenase | Water + IMP + Nicotinamide adenine dinucleotide → proton + Nicotinamide adenine dinucleotide - reduced + Xanthosine 5-phosphate | cytoplasm | 1.1.1.205 | Proteus_vulgaris_08MAS1600__.RAST.CDS.2010 | -
GMPS2: GMP Synthase | ATP + L-glutamine + Water + Xanthosine 5-phosphate → AMP + L-glutamate + GMP + 2 proton + Diphosphate | cytoplasm | 6.3.5.2 | Proteus_vulgaris_08MAS1600__.RAST.CDS.2009 | -
GK1: Guanylate Kinase (GMP:ATP) | ATP + GMP ⇌ ADP + GDP | cytoplasm | 2.7.4.8 | Proteus_vulgaris_08MAS1600__.RAST.CDS.2375 | -
GK2: guanylate kinase (GMPdATP) | dATP + GMP ⇌ dADP + GDP | cytoplasm | 2.7.4.8 | Proteus_vulgaris_08MAS1600__.RAST.CDS.2375 | -
NDPK8: Nucleoside-Diphosphate Kinase (ATP:dADP) | ATP + dADP ⇌ ADP + dATP | cytoplasm | 2.7.4.6 | Proteus_vulgaris_08MAS1600__.RAST.CDS.299 | -
r0345: ATP:AMP Phosphotransferase Ec:2.7.4.11 | ATP + dAMP(2-) ⇌ ADP + dADP | cytoplasm | 2.7.4.11 | Proteus_vulgaris_08MAS1600__.RAST.CDS.1731 | -
NTD9: 5-Nucleotidase (GMP) | GMP + Water → Guanosine + hydrogenphosphate | cytoplasm | 3.1.3.5 | Proteus_vulgaris_08MAS1600__.RAST.CDS.1738 or Proteus_vulgaris_08MAS1600__.RAST.CDS.2563 | -
GSNK: guanosine kinase | ATP + Guanosine → ADP + GMP + proton | cytoplasm | 2.7.1.73 | Proteus_vulgaris_08MAS1600__.RAST.CDS.1734 | -
NTD10: 5-Nucleotidase (XMP) | Water + Xanthosine 5-phosphate → hydrogenphosphate + xanthosine | cytoplasm | 3.1.3.5 | Proteus_vulgaris_08MAS1600__.RAST.CDS.1738 or Proteus_vulgaris_08MAS1600__.RAST.CDS.2563 | -
NDPK1: Nucleoside-Diphosphate Kinase (ATP:GDP) | ATP + GDP ⇌ ADP + GTP | cytoplasm | 2.7.4.6 | Proteus_vulgaris_08MAS1600__.RAST.CDS.299 | -
NTD6: 5-Nucleotidase (dAMP) | dAMP(2-) + Water → 2-deoxyadenosine + hydrogenphosphate | cytoplasm | 3.1.3.5, 3.1.3.89 | Proteus_vulgaris_08MAS1600__.RAST.CDS.1738 or Proteus_vulgaris_08MAS1600__.RAST.CDS.2563 | -
DADA: Deoxyadenosine Deaminase | 2-deoxyadenosine + Water + proton → Deoxyinosine + Ammonium | cytoplasm | 3.5.4.4 | Proteus_vulgaris_08MAS1600__.RAST.CDS.933 | -
NTD7: 5-Nucleotidase (AMP) | AMP + Water → Adenosine + hydrogenphosphate | cytoplasm | 3.1.3.5 | Proteus_vulgaris_08MAS1600__.RAST.CDS.2563 or Proteus_vulgaris_08MAS1600__.RAST.CDS.1738 | -
NTD8: 5-Nucleotidase (dGMP) | dGMP + Water → Deoxyguanosine + hydrogenphosphate | cytoplasm | 3.1.3.5, 3.1.3.89 | Proteus_vulgaris_08MAS1600__.RAST.CDS.2563 or Proteus_vulgaris_08MAS1600__.RAST.CDS.1738 | -
RNDR1: Ribonucleoside-Diphosphate Reductase (ADP) | ADP + Reduced thioredoxin → dADP + Water + Oxidized thioredoxin | cytoplasm | 1.17.4.1 | Proteus_vulgaris_08MAS1600__.RAST.CDS.2199 or (Proteus_vulgaris_08MAS1600__.RAST.CDS.1556 and Proteus_vulgaris_08MAS1600__.RAST.CDS.1557 and Proteus_vulgaris_08MAS1600__.RAST.CDS.1555) or Proteus_vulgaris_08MAS1600__.RAST.CDS.2198 | -
RNDR2: Ribonucleoside-Diphosphate Reductase (GDP) | GDP + Reduced thioredoxin → dGDP + Water + Oxidized thioredoxin | cytoplasm | 1.17.4.1 | Proteus_vulgaris_08MAS1600__.RAST.CDS.2199 or (Proteus_vulgaris_08MAS1600__.RAST.CDS.1555 and Proteus_vulgaris_08MAS1600__.RAST.CDS.1556 and Proteus_vulgaris_08MAS1600__.RAST.CDS.1557) or Proteus_vulgaris_08MAS1600__.RAST.CDS.2198 | -
RNDR4: Ribonucleoside-Diphosphate Reductase (UDP) | Reduced thioredoxin + UDP → dUDP + Water + Oxidized thioredoxin | cytoplasm | 1.17.4.1 | Proteus_vulgaris_08MAS1600__.RAST.CDS.2199 or (Proteus_vulgaris_08MAS1600__.RAST.CDS.1555 and Proteus_vulgaris_08MAS1600__.RAST.CDS.1556 and Proteus_vulgaris_08MAS1600__.RAST.CDS.1557) or Proteus_vulgaris_08MAS1600__.RAST.CDS.2198 | -
RNTR1: ribonucleoside-triphosphate reductase (ATP) | ATP + Reduced thioredoxin → dATP + Water + Oxidized thioredoxin | cytoplasm | 1.17.4.2 | Proteus_vulgaris_08MAS1600__.RAST.CDS.2704 | -
RNTR2: ribonucleoside-triphosphate reductase (GTP) | GTP + Reduced thioredoxin → dGTP + Water + Oxidized thioredoxin | cytoplasm | 1.17.4.2 | Proteus_vulgaris_08MAS1600__.RAST.CDS.2704 | -
SADT: Sulfate Adenylyltransferase | ATP + proton + sulfate → 5-adenylyl sulfate(2-) + Diphosphate | cytoplasm | 2.7.7.4 | Proteus_vulgaris_08MAS1600__.RAST.CDS.1684 or Proteus_vulgaris_08MAS1600__.RAST.CDS.1685 | -
ADSK: Adenylyl-Sulfate Kinase | 5-adenylyl sulfate(2-) + ATP → ADP + proton + Phosphoadenosine phosphosulfate | cytoplasm | 2.7.1.25 | Proteus_vulgaris_08MAS1600__.RAST.CDS.1686 | -
TMDK1: Thymidine Kinase (ATP:Thymidine) | ATP + Thymidine → ADP + dTMP + proton | cytoplasm | 2.7.1.145, 2.7.1.21 | Proteus_vulgaris_08MAS1600__.RAST.CDS.592 | -
CYTDK3: ITPcytidine 5-phosphotransferase | Cytidine + ITP(3-) → CMP + proton + IDP(3-) | cytoplasm | 2.7.4.14 | Proteus_vulgaris_08MAS1600__.RAST.CDS.1340 | -
NDPK9: Nucleoside-Diphosphate Kinase (ATP:IDP) | ATP + IDP(3-) ⇌ ADP + ITP(3-) | cytoplasm | 2.7.4.6 | Proteus_vulgaris_08MAS1600__.RAST.CDS.299 | -